# Alanine, aspartate and glutamate metabolism - Pseudomonas brenneri
KEGG pathway pbre00250
Organism: Pseudomonas brenneri (Prokaryotes > Bacteria > other Gammaproteobacteria > Pseudomonas)
Genes are placed on KEGG's reference pathway by orthology. The organism may not use every step.
Class: Metabolism > Amino acid metabolism

GABA (gamma-Aminobutyrate) shunt (module M00027, partly present)
1. L-Glutamate => 4-Aminobutanoate. Reaction R00261. No gene is listed for this step.
2. 4-Aminobutanoate <=> Succinate semialdehyde. 4-Aminobutanoate + 2-Oxoglutarate <=> Succinate semialdehyde + L-Glutamate (R01648, EC 2.6.1.19). Catalysed by 4-aminobutyrate aminotransferase / (S)-3-amino-2-methylpropionate transaminase / 5-aminovalerate transaminase: QDY63_23625; 5-aminovalerate/4-aminobutyrate aminotransferase: gabT (QDY63_02255).
3. Succinate semialdehyde => Succinate. Succinate semialdehyde + NAD+ + H2O <=> Succinate + NADH + H+ (R00713, EC 1.2.1.16, 1.2.1.24). Catalysed by succinate-semialdehyde dehydrogenase / glutarate-semialdehyde dehydrogenase: gabD (QDY63_02250), QDY63_14175; succinate-semialdehyde dehydrogenase: QDY63_10315. Alternatively: Succinate semialdehyde + NADP+ + H2O <=> Succinate + NADPH + H+ (R00714, EC 1.2.1.16, 1.2.1.79). Catalysed by succinate-semialdehyde dehydrogenase / glutarate-semialdehyde dehydrogenase: gabD, QDY63_14175; succinate-semialdehyde dehydrogenase: QDY63_10315.

Further reactions
- L-Glutamate <=> Ammonia + 2-Oxoglutarate. L-Glutamate + NAD+ + H2O <=> 2-Oxoglutarate + Ammonia + NADH + H+ (R00243, EC 1.4.1.2). Catalysed by glutamate dehydrogenase: QDY63_13570.
- L-Glutamate <=> Ammonia + 2-Oxoglutarate. L-Glutamate + NADP+ + H2O <=> 2-Oxoglutarate + Ammonia + NADPH + H+ (R00248, EC 1.4.1.13, 1.4.1.4). Catalysed by glutamate dehydrogenase (NADP+): gdhA (QDY63_25460); glutamate synthase (NADPH) large chain: gltB (QDY63_03405); glutamate synthase (NADPH) small chain: QDY63_03410.
- L-Glutamine + 2-Oxoglutarate => L-Glutamate. 2 L-Glutamate + NADP+ <=> L-Glutamine + 2-Oxoglutarate + NADPH + H+ (R00114, EC 1.4.1.13). Catalysed by glutamate synthase (NADPH) large chain: gltB; glutamate synthase (NADPH) small chain: QDY63_03410.
- L-Glutamate => L-Glutamine. ATP + L-Glutamate + Ammonia <=> ADP + Orthophosphate + L-Glutamine (R00253, EC 6.3.1.2). Catalysed by glutamine synthetase: glnA (QDY63_03035), QDY63_08380, QDY63_12465, QDY63_18775, QDY63_28560, QDY63_28570.
- L-Glutamine => Ammonia + L-Glutamate. L-Glutamine + H2O <=> L-Glutamate + Ammonia (R00256, EC 3.5.1.38, 6.3.5.5). Catalysed by carbamoyl-phosphate synthase large subunit: carB (QDY63_05145); carbamoyl-phosphate synthase small subunit: carA (QDY63_05140); glutamin-(asparagin-)ase: QDY63_10630.
- L-Glutamine => Carbamoyl phosphate. 2 ATP + L-Glutamine + HCO3- + H2O <=> 2 ADP + Orthophosphate + L-Glutamate + Carbamoyl phosphate (R00575, EC 6.3.5.5). Catalysed by carbamoyl-phosphate synthase large subunit: carB; carbamoyl-phosphate synthase small subunit: carA.
- 2-Oxoglutaramate => 2-Oxoglutarate. 2-Oxoglutaramate + H2O <=> 2-Oxoglutarate + Ammonia (R00269, EC 3.5.1.3). Catalysed by omega-amidase: QDY63_06660.
- L-Glutamine => D-Glucosamine 6-phosphate. L-Glutamine + D-Fructose 6-phosphate <=> L-Glutamate + D-Glucosamine 6-phosphate (R00768, EC 2.6.1.16). Catalysed by glutamine---fructose-6-phosphate transaminase (isomerizing): glmS (QDY63_01235), QDY63_06785.
- L-Glutamine => 5-Phosphoribosylamine. 5-Phosphoribosylamine + Diphosphate + L-Glutamate <=> L-Glutamine + 5-Phospho-alpha-D-ribose 1-diphosphate + H2O (R01072, EC 2.4.2.14). Catalysed by amidophosphoribosyltransferase: purF (QDY63_10495).
- (S)-1-Pyrroline-5-carboxylate <=> L-Glutamate. (S)-1-Pyrroline-5-carboxylate + NAD+ + 2 H2O <=> L-Glutamate + NADH + H+ (R00707, EC 1.2.1.88). Catalysed by RHH-type transcriptional regulator, proline utilization regulon repressor / proline dehydrogenase / delta 1-pyrroline-5-carboxylate dehydrogenase: putA (QDY63_03590).
- (S)-1-Pyrroline-5-carboxylate <=> L-Glutamate. (S)-1-Pyrroline-5-carboxylate + NADP+ + 2 H2O <=> L-Glutamate + NADPH + H+ (R00708, EC 1.2.1.88). Catalysed by RHH-type transcriptional regulator, proline utilization regulon repressor / proline dehydrogenase / delta 1-pyrroline-5-carboxylate dehydrogenase: putA.
- L-Alanine <=> Pyruvate. L-Alanine + 2-Oxoglutarate <=> Pyruvate + L-Glutamate (R00258, EC 2.6.1.2). Catalysed by alanine-synthesizing transaminase: QDY63_19570.
- 2-Oxosuccinamate => Oxaloacetate. 2-Oxosuccinamate + H2O <=> Oxaloacetate + Ammonia (R00348, EC 3.5.1.3). Catalysed by omega-amidase: QDY63_06660.
- L-Aspartate <=> Oxaloacetate. L-Aspartate + 2-Oxoglutarate <=> Oxaloacetate + L-Glutamate (R00355, EC 2.6.1.1). Catalysed by aspartate aminotransferase: QDY63_08940.
- L-Aspartate => Oxaloacetate. L-Aspartate + H2O + Oxygen <=> Oxaloacetate + Ammonia + Hydrogen peroxide (R00357, EC 1.4.3.16). Catalysed by L-aspartate oxidase: nadB (QDY63_08050).
- L-Asparagine => L-Aspartate. L-Asparagine + H2O <=> L-Aspartate + Ammonia (R00485, EC 3.5.1.1, 3.5.1.38). Catalysed by L-asparaginase: QDY63_00535; glutamin-(asparagin-)ase: QDY63_10630.
- L-Aspartate => Fumarate. L-Aspartate <=> Fumarate + Ammonia (R00490, EC 4.3.1.1). Catalysed by aspartate ammonia-lyase: aspA (QDY63_00525).
- L-Aspartate <=> L-Asparagine. ATP + L-Aspartate + L-Glutamine + H2O <=> AMP + Diphosphate + L-Asparagine + L-Glutamate (R00578, EC 6.3.5.4). Catalysed by asparagine synthase (glutamine-hydrolysing): asnB (QDY63_02900), QDY63_20140.
- L-Aspartate => N6-(1,2-Dicarboxyethyl)-AMP. GTP + IMP + L-Aspartate <=> GDP + Orthophosphate + N6-(1,2-Dicarboxyethyl)-AMP (R01135, EC 6.3.4.4). Catalysed by adenylosuccinate synthase: QDY63_03950.
- N6-(1,2-Dicarboxyethyl)-AMP => Fumarate. N6-(1,2-Dicarboxyethyl)-AMP <=> Fumarate + AMP (R01083, EC 4.3.2.2). Catalysed by adenylosuccinate lyase: purB (QDY63_18370).
- L-Aspartate => N-Carbamoyl-L-aspartate. Carbamoyl phosphate + L-Aspartate <=> Orthophosphate + N-Carbamoyl-L-aspartate (R01397, EC 2.1.3.2). Catalysed by aspartate carbamoyltransferase catalytic subunit: QDY63_28125.
- L-Aspartate => N-(L-Arginino)succinate. ATP + L-Citrulline + L-Aspartate <=> AMP + Diphosphate + N-(L-Arginino)succinate (R01954, EC 6.3.4.5). Catalysed by argininosuccinate synthase: QDY63_23485.
- N-(L-Arginino)succinate => Fumarate. N-(L-Arginino)succinate <=> Fumarate + L-Arginine (R01086, EC 4.3.2.1). Catalysed by argininosuccinate lyase: argH (QDY63_28985).
